Biosynthesis of various plant secondary metabolites - Xanthomonas sacchari
KEGG pathway xsa00999
Organism: Xanthomonas sacchari (Prokaryotes > Bacteria > other Gammaproteobacteria > Xanthomonas)
Projected from a reference pathway through KEGG orthologs, so not all of it need apply to this organism.
Class: Metabolism > Biosynthesis of other secondary metabolites

[Reactions]
  L-Methionine => S-Adenosyl-L-methionine. Orthophosphate + Diphosphate + S-Adenosyl-L-methionine <=> ATP + L-Methionine + H2O (R00177, EC 2.5.1.6). Catalysed by S-adenosylmethionine synthetase: SB85_08880.
  cis-beta-D-Glucosyl-2-hydroxycinnamate => cis-2-Hydroxycinnamate. cis-beta-D-Glucosyl-2-hydroxycinnamate + H2O <=> cis-2-Hydroxycinnamate + D-Glucose (R04998, EC 3.2.1.21). Catalysed by beta-glucosidase: SB85_00695, SB85_01095, SB85_03900, SB85_15190, SB85_15265.
  3-Dehydroshikimate => 3,5-Dehydroshikimate. 3-Dehydroshikimate + NADP+ <=> 3,5-Dehydroshikimate + NADPH + H+ (R12885, EC 1.1.1.25). Catalysed by shikimate dehydrogenase: SB85_14395.

[Compounds on the reference map, across all species]
S-Adenosyl-L-methionine; Acetyl-CoA; Oxaloacetate; L-Aspartate; L-Methionine; Phosphoenolpyruvate; L-Tryptophan; L-Phenylalanine; L-Tyrosine; Malonyl-CoA; Anthranilate; Agmatine; p-Coumaroyl-CoA; Chorismate; Prephenate; Caffeoyl-CoA; Geranylgeranyl diphosphate; Feruloyl-CoA; trans-Cinnamate; trans,trans-Farnesyl diphosphate; Indole; Shikimate; Coniferyl alcohol; Squalene; Bergaptol; Xanthotoxol; (S)-2,3-Epoxysqualene; 1-O-Galloyl-beta-D-glucose; 3-(2-Hydroxyphenyl)propanoate; Gallate; Scopolin; Bergapten; Scopoletin; trans-2-Hydroxycinnamate; Xanthotoxin; Isopimpinellin; Dihydrocoumarin; 3-Dehydroshikimate; 5-Hydroxyxanthotoxin; Indoleglycerol phosphate; p-Coumaroylagmatine; Pentagalloylglucose; DIMBOA-glucoside; trans-beta-D-Glucosyl-2-hydroxycinnamate; Nicotianamine; (+)-Pinoresinol; cis-2-Hydroxycinnamate; cis-beta-D-Glucosyl-2-hydroxycinnamate; Coumarin; Zeaxanthin; Dronabinol; Cannabidiol; Gramine; Hordatine A; Hordatine B; Crocetin; Crocin; beta-Amyrin; Echinocystic acid; Ginsenoside Rg1; Quillaic acid; Angelicin; Esculetin; Fraxetin; Marmesin; Psoralen; Scoparone; Umbelliferone; Deoxypodophyllotoxin; Dihydroanhydropodorhizol; Lariciresinol; Matairesinol; Cannabidiolic acid; Podophyllotoxin; 3-Hydroxyindolin-2-one; Indolin-2-one; 2'-Deoxymugineic acid; 3''-Deamino-3''-oxonicotianamine; Mugineic acid; 3-Epihydroxymugineic acid; 3-Epihydroxy-2'-deoxymugineic acid; HBOA; DIBOA; DIBOA-glucoside; Picrocrocin; Safranal; Oleanolic acid; trans-Crocetin (beta-D-glucosyl) (beta-D-gentibiosyl) ester; TRIBOA-glucoside; Isoscopoletin; Osthenol; Demethylsuberosin; Secoisolariciresinol; Feruloylagmatine; (+)-Columbianetin; Crocetin dialdehyde; (3S)-3-Hydroxycyclocitral; Dammarenediol-II; beta-D-Glucosyl crocetin; Bis(beta-D-glucosyl) crocetin; beta-D-Gentiobiosyl crocetin; Cannabigerolate; 3,5,7-Trioxododecanoyl-CoA; 2,4-Dihydroxy-6-pentylbenzoate; (-)-Lariciresinol; (-)-Pinoresinol; (+)-Secoisolariciresinol; Ginsenoside Rb1; Protopanaxadiol; Protopanaxatriol; Ginsenoside Rd; Ginsenoside Rg3; Ginsenoside F2; Ginsenoside F1; beta-Citraurin; Bursehernin; (-)-5'-Demethylyatein; Pluviatolide; 6-Hydroxyferuloyl-CoA; 3-(Aminomethyl)indole; (1H-Indol-3-yl)-N-methylmethanamine; Delta9-Tetrahydrocannabinolate; Sideretin; 2,4-Dihydroxycinnamoyl-CoA; Ginsenoside C-K; (20S)-Ginsenoside Rh2; Ginsenoside Rh1; Bergamottin; Epoxybergamottin; 6',7'-Dihydroxybergamottin; 3,5-Dehydroshikimate; 5,8-Dihydroxypsoralen; 8-Hydroxybergapten; 6,7,8-Trihydroxycoumarin; Quillaic acid 3-O-beta-D-glucuronide; Quillaic acid 3-O-beta-D-galactosyl-1,2-beta-D-glucuronide; Quillaic acid 3-O-beta-D-xylosyl-1,3-(beta-D-galactosyl-1,2)-beta-D-glucuronide; Quillaic acid 3-O-alpha-L-rhamnosyl-1,3-(beta-D-galactosyl-1,2)-beta-D-glucuronide; Quillaic acid 3-O-beta-D-xylosyl-1,3-(beta-D-galactosyl-1,2)-beta-D-glucuronide-28-O-beta-D-fucoside; Quillaic acid 3-O-alpha-L-rhamnosyl-1,3-(beta-D-galactosyl-1,2)-beta-D-glucuronide-28-O-beta-D-fucoside; Quillaic acid 3-O-beta-D-xylosyl-1,3-(beta-D-galactosyl-1,2)-beta-D-glucuronide-28-O-alpha-L-rhamnosyl-1,2-beta-D-fucoside; Quillaic acid 3-O-alpha-L-rhamnosyl-1,3-(beta-D-galactosyl-1,2)-beta-D-glucuronide-28-O-alpha-L-rhamnosyl-1,2-beta-D-fucoside; Quillaic acid 3-O-beta-D-xylosyl-1,3-(beta-D-galactosyl-1,2)-beta-D-glucuronide-28-O-beta-D-xylosyl-1,4-alpha-L-rhamnosyl-1,2-beta-D-fucoside; Quillaic acid 3-O-alpha-L-rhamnosyl-1,3-(beta-D-galactosyl-1,2)-beta-D-glucuronide-28-O-beta-D-xylosyl-1,4-alpha-L-rhamnosyl-1,2-beta-D-fucoside; Quillaic acid 3-O-beta-D-xylosyl-1,3-(beta-D-galactosyl-1,2)-beta-D-glucuronide-28-O-beta-D-xylosyl-1,3-beta-D-xylosyl-1,4-alpha-L-rhamnosyl-1,2-beta-D-fucoside; Quillaic acid 3-O-alpha-L-rhamnosyl-1,3-(beta-D-galactosyl-1,2)-beta-D-glucuronide-28-O-beta-D-xylosyl-1,3-beta-D-xylosyl-1,4-alpha-L-rhamnosyl-1,2-beta-D-fucoside; Quillaic acid 3-O-beta-D-xylosyl-1,3-(beta-D-galactosyl-1,2)-beta-D-glucuronide-28-O-beta-D-apiosyl-1,3-beta-D-xylosyl-1,4-alpha-L-rhamnosyl-1,2-beta-D-fucoside; Quillaic acid 3-O-alpha-L-rhamnosyl-1,3-(beta-D-galactosyl-1,2)-beta-D-glucuronide-28-O-beta-D-apiosyl-1,3-beta-D-xylosyl-1,4-alpha-L-rhamnosyl-1,2-beta-D-fucoside; Quillaic acid 3-O-beta-D-xylosyl-1,3-(beta-D-galactosyl-1,2)-beta-D-glucuronide 28-O-beta-D-apiosyl-1,3-beta-D-xylosyl-1,4-(beta-D-glucosyl-1,3)-alpha-L-rhamnosyl-1,2-(alpha-L-rhamnosyl-1,3)-4-O-acetyl-beta-D-fucoside

[Related pathways]
  Glycolysis / Gluconeogenesis; Citrate cycle (TCA cycle); Cysteine and methionine metabolism; Phenylalanine, tyrosine and tryptophan biosynthesis; Terpenoid backbone biosynthesis
